1-deoxy-D-xylulose 5-phosphate biosynthesis in Nautilia profundicola AmH

Class: Metabolic intermediate biosynthesis. Proteins placed by automatic annotation (unreviewed entries).

Sub-pathway: 1-deoxy-D-xylulose 5-phosphate from D-glyceraldehyde 3-phosphate and pyruvate
Step 1 of 1: 1-deoxy-D-xylulose-5-phosphate synthase (EC 2.2.1.7). Genes: dxs (NAMH_1098, B9LA37)
  D-glyceraldehyde 3-phosphate + pyruvate + H(+) = 1-deoxy-D-xylulose 5-phosphate + CO2 [RHEA:12605]
